Organism: Naumannella halotolerans. Proteins placed by automatic annotation (unreviewed entries).

Sub-pathway: N(2)-acetyl-L-ornithine from L-glutamate
Step 1 of 4: amino-acid N-acetyltransferase (EC 2.3.1.1); glutamate N-acetyltransferase (EC 2.3.1.35). Genes: argJ (CLV29_0682, A0A4R7J750)
  L-glutamate + acetyl-CoA = N-acetyl-L-glutamate + CoA + H(+) [RHEA:24292]
  N(2)-acetyl-L-ornithine + L-glutamate = N-acetyl-L-glutamate + L-ornithine [RHEA:15349]
Step 2 of 4: acetylglutamate kinase (EC 2.7.2.8). Genes: argB (CLV29_0683, A0A4R7J783)
  N-acetyl-L-glutamate + ATP = N-acetyl-L-glutamyl 5-phosphate + ADP [RHEA:14629]
Step 3 of 4: N-acetyl-gamma-glutamyl-phosphate reductase (EC 1.2.1.38). Genes: argC (CLV29_0681, A0A4R7J9B1)
  N-acetyl-L-glutamate 5-semialdehyde + phosphate + NADP(+) = N-acetyl-L-glutamyl 5-phosphate + NADPH + H(+) [RHEA:21588]
Step 4 of 4: acetylornithine transaminase (EC 2.6.1.11). Genes: argD (CLV29_0684, A0A4R7J8H2)
  N(2)-acetyl-L-ornithine + 2-oxoglutarate = N-acetyl-L-glutamate 5-semialdehyde + L-glutamate [RHEA:18049]

Sub-pathway: carbamoyl phosphate from bicarbonate
Step 1 of 1: carbamoyl-phosphate synthase (glutamine-hydrolyzing) (EC 6.3.5.5). Genes: carA (CLV29_1084, A0A4R7J9B4)
  hydrogencarbonate + L-glutamine + 2 ATP + H2O = carbamoyl phosphate + L-glutamate + 2 ADP + phosphate + 2 H(+) [RHEA:18633]
  L-glutamine + H2O = L-glutamate + NH4(+) [RHEA:15889]
Step 1 of 1: carbamoyl-phosphate synthase (glutamine-hydrolyzing) (EC 6.3.5.5); carbamoyl-phosphate synthase (ammonia) (EC 6.3.4.16). Genes: carB (CLV29_1083, A0A4R7J857)
  hydrogencarbonate + L-glutamine + 2 ATP + H2O = carbamoyl phosphate + L-glutamate + 2 ADP + phosphate + 2 H(+) [RHEA:18633]
  hydrogencarbonate + NH4(+) + 2 ATP = carbamoyl phosphate + 2 ADP + phosphate + 2 H(+) [RHEA:18029]

Sub-pathway: L-arginine from L-ornithine and carbamoyl phosphate
Step 2 of 3: argininosuccinate synthase (EC 6.3.4.5). Genes: argG (CLV29_0362, A0A4R7J6A6)
  L-citrulline + L-aspartate + ATP = 2-(N(omega)-L-arginino)succinate + AMP + diphosphate + H(+) [RHEA:10932]
Step 3 of 3: argininosuccinate lyase (EC 4.3.2.1). Genes: argH (CLV29_0688, A0A4R7J6R5)
  2-(N(omega)-L-arginino)succinate = fumarate + L-arginine [RHEA:24020]

Not placed at a step:
Other members. Genes: argR (CLV29_0686, A0A4V3ENJ3)

Pathway: L-arginine biosynthesis (amino-acid biosynthesis) in Naumannella halotolerans.
